A KEGG organism pathway
Organism: Boleophthalmus pectinirostris (great blue-spotted mudskipper) (Eukaryotes > Animals > Fishes > other Teleostei)
Derived from the reference map by orthology, which does not show that the pathway is active here.

Reactions
* L-Tyrosine => L-Tyrosyl-tRNA(Tyr). ATP + L-Tyrosine + tRNA(Tyr) <=> AMP + Diphosphate + L-Tyrosyl-tRNA(Tyr) (R02918, EC 6.1.1.1). Catalysed by tyrosyl-tRNA synthetase: yars1 (110167405), yars2 (110169422).
* L-Alanine => L-Alanyl-tRNA. ATP + L-Alanine + tRNA(Ala) <=> AMP + Diphosphate + L-Alanyl-tRNA (R03038, EC 6.1.1.7). Catalysed by alanyl-tRNA synthetase: aars2 (110166016), aars1 (110169554).
* L-Arginine => L-Arginyl-tRNA(Arg). ATP + L-Arginine + tRNA(Arg) <=> AMP + Diphosphate + L-Arginyl-tRNA(Arg) (R03646, EC 6.1.1.19). Catalysed by arginyl-tRNA synthetase: rars2 (110154269), rars1 (110156428).
* L-Asparagine => L-Asparaginyl-tRNA(Asn). ATP + L-Asparagine + tRNA(Asn) <=> AMP + Diphosphate + L-Asparaginyl-tRNA(Asn) (R03648, EC 6.1.1.22). Catalysed by asparaginyl-tRNA synthetase: 110158133, nars1 (110159911), nars2 (110163659).
* L-Asparaginyl-tRNA(Asn) => L-Aspartyl-tRNA(Asn). L-Asparaginyl-tRNA(Asn) + L-Glutamate + Orthophosphate + ADP <=> L-Aspartyl-tRNA(Asn) + L-Glutamine + ATP + H2O (R04212, EC 6.3.5.6). Catalysed by aspartyl-tRNA(Asn)/glutamyl-tRNA(Gln) amidotransferase subunit A: qrsl1 (110155568); aspartyl-tRNA(Asn)/glutamyl-tRNA(Gln) amidotransferase subunit B: gatb (110167616); aspartyl-tRNA(Asn)/glutamyl-tRNA(Gln) amidotransferase subunit C: gatc (110169857).
* L-Cysteine => L-Cysteinyl-tRNA(Cys). ATP + L-Cysteine + tRNA(Cys) <=> AMP + Diphosphate + L-Cysteinyl-tRNA(Cys) (R03650, EC 6.1.1.16). Catalysed by cysteinyl-tRNA synthetase: cars1 (110158171), cars2 (110175597).
* L-Glutamine => Glutaminyl-tRNA. ATP + L-Glutamine + tRNA(Gln) <=> AMP + Diphosphate + Glutaminyl-tRNA (R03652, EC 6.1.1.18). Catalysed by glutaminyl-tRNA synthetase: qars1 (110157940).
* Glutaminyl-tRNA => L-Glutamyl-tRNA(Gln). Glutaminyl-tRNA + L-Glutamate + Orthophosphate + ADP <=> L-Glutamyl-tRNA(Gln) + L-Glutamine + ATP + H2O (R03905, EC 6.3.5.7). Catalysed by aspartyl-tRNA(Asn)/glutamyl-tRNA(Gln) amidotransferase subunit A: qrsl1; aspartyl-tRNA(Asn)/glutamyl-tRNA(Gln) amidotransferase subunit B: gatb; aspartyl-tRNA(Asn)/glutamyl-tRNA(Gln) amidotransferase subunit C: gatc.
* Glycine => Glycyl-tRNA(Gly). ATP + Glycine + tRNA(Gly) <=> AMP + Diphosphate + Glycyl-tRNA(Gly) (R03654, EC 6.1.1.14). Catalysed by glycyl-tRNA synthetase: 110160908, gars1 (110160940).
* L-Histidine => L-Histidyl-tRNA(His). ATP + L-Histidine + tRNA(His) <=> AMP + Diphosphate + L-Histidyl-tRNA(His) (R03655, EC 6.1.1.21). Catalysed by histidyl-tRNA synthetase: hars (110158851).
* L-Isoleucine => L-Isoleucyl-tRNA(Ile). ATP + L-Isoleucine + tRNA(Ile) <=> AMP + Diphosphate + L-Isoleucyl-tRNA(Ile) (R03656, EC 6.1.1.5). Catalysed by isoleucyl-tRNA synthetase: iars2 (110155567), iars1 (110168361).
* L-Leucine => L-Leucyl-tRNA. ATP + L-Leucine + tRNA(Leu) <=> AMP + Diphosphate + L-Leucyl-tRNA (R03657, EC 6.1.1.4). Catalysed by leucyl-tRNA synthetase: lars1 (110153970), lars2 (110171711).
* L-Lysine => L-Lysyl-tRNA. ATP + L-Lysine + tRNA(Lys) <=> AMP + Diphosphate + L-Lysyl-tRNA (R03658, EC 6.1.1.6). Catalysed by lysyl-tRNA synthetase, class II: kars1 (110175255).
* L-Methionine => L-Methionyl-tRNA. ATP + L-Methionine + tRNA(Met) <=> AMP + Diphosphate + L-Methionyl-tRNA (R03659, EC 6.1.1.10). Catalysed by methionyl-tRNA synthetase: mars1 (110154571), mars2 (110158993).
* L-Methionyl-tRNA + 10-Formyltetrahydrofolate <=> Tetrahydrofolate + N-Formylmethionyl-tRNA (R03940, EC 2.1.2.9). Catalysed by methionyl-tRNA formyltransferase: mtfmt (110162609).
* L-Phenylalanine => L-Phenylalanyl-tRNA(Phe). ATP + L-Phenylalanine + tRNA(Phe) <=> AMP + Diphosphate + L-Phenylalanyl-tRNA(Phe) (R03660, EC 6.1.1.20). Catalysed by phenylalanyl-tRNA synthetase alpha chain: fars2 (110163971), farsa (110171888); phenylalanyl-tRNA synthetase beta chain: farsb (110154551).
* L-Proline => L-Prolyl-tRNA(Pro). ATP + L-Proline + tRNA(Pro) <=> AMP + Diphosphate + L-Prolyl-tRNA(Pro) (R03661, EC 6.1.1.15). Catalysed by prolyl-tRNA synthetase: pars2 (110167987); bifunctional glutamyl/prolyl-tRNA synthetase: eprs1 (110175237).
* L-Serine => L-Seryl-tRNA(Ser). ATP + L-Serine + tRNA(Ser) <=> AMP + Diphosphate + L-Seryl-tRNA(Ser) (R03662, EC 6.1.1.11). Catalysed by seryl-tRNA synthetase: sars1 (110157942), sars2 (110174953).
* L-Threonine => L-Threonyl-tRNA(Thr). ATP + L-Threonine + tRNA(Thr) <=> AMP + Diphosphate + L-Threonyl-tRNA(Thr) (R03663, EC 6.1.1.3). Catalysed by threonyl-tRNA synthetase: tars1 (110155098), tars2 (110163203), tars3 (110175235).
* L-Tryptophan => L-Tryptophanyl-tRNA(Trp). ATP + L-Tryptophan + tRNA(Trp) <=> AMP + Diphosphate + L-Tryptophanyl-tRNA(Trp) (R03664, EC 6.1.1.2). Catalysed by tryptophanyl-tRNA synthetase: wars1 (110155265), wars2 (110156069).
* L-Valine => L-Valyl-tRNA(Val). ATP + L-Valine + tRNA(Val) <=> AMP + Diphosphate + L-Valyl-tRNA(Val) (R03665, EC 6.1.1.9). Catalysed by valyl-tRNA synthetase: vars1 (110162458), vars2 (110163466).
* L-Aspartate => L-Aspartyl-tRNA(Asp). tRNA(Asp) + L-Aspartate + ATP <=> L-Aspartyl-tRNA(Asp) + Diphosphate + AMP (R05577, EC 6.1.1.12). Catalysed by aspartyl-tRNA synthetase: dars2 (110170428); aspartyl-tRNA synthetase: dars1 (110156124).
* L-Glutamate => L-Glutamyl-tRNA(Glu). tRNA(Glu) + L-Glutamate + ATP <=> L-Glutamyl-tRNA(Glu) + Diphosphate + AMP (R05578, EC 6.1.1.17). Catalysed by glutamyl-tRNA synthetase: ears2 (110157755); bifunctional glutamyl/prolyl-tRNA synthetase: eprs1.
* L-Serine => L-Seryl-tRNA(Sec). ATP + L-Serine + tRNA(Sec) <=> AMP + Diphosphate + L-Seryl-tRNA(Sec) (R08218, EC 6.1.1.11). Catalysed by seryl-tRNA synthetase: sars1, sars2.
* L-Seryl-tRNA(Sec) => O-Phosphoseryl-tRNA(Sec). L-Seryl-tRNA(Sec) + ATP <=> O-Phosphoseryl-tRNA(Sec) + ADP (R08223, EC 2.7.1.164). Catalysed by O-phosphoseryl-tRNA(Sec) kinase: pstk (110165471).
* O-Phosphoseryl-tRNA(Sec) => L-Selenocysteinyl-tRNA(Sec). O-Phosphoseryl-tRNA(Sec) + Selenophosphoric acid + H2O <=> L-Selenocysteinyl-tRNA(Sec) + 2 Orthophosphate (R08224, EC 2.9.1.2). Catalysed by O-phospho-L-seryl-tRNASec:L-selenocysteinyl-tRNA synthase: sepsecs (110159356).

This pathway is Aminoacyl-tRNA biosynthesis - Boleophthalmus pectinirostris (great blue-spotted mudskipper).
KEGG pathway bpec00970
Class: Genetic Information Processing > Translation
